L-alanine degradation III

Organism: Zea mays CML322
Source: MaizeGDB_E2P2_CML322 E2P2 pathway table (computationally predicted pathway/genome database)

Reactions in order:
1. L-alanine + 2-oxoglutarate <=> pyruvate + L-glutamate (EC 2.6.1.2; ALANINE-AMINOTRANSFERASE-RXN)
   enzyme: alanine transaminase, encoded by Zm00025ab029270, Zm00025ab050230, Zm00025ab087570, Zm00025ab113070, Zm00025ab121510, Zm00025ab232300, Zm00025ab232310, Zm00025ab256690, Zm00025ab291170, Zm00025ab309560, Zm00025ab325820, Zm00025ab333660, Zm00025ab339930

Genes (13): Zm00025ab029270, Zm00025ab050230, Zm00025ab087570, Zm00025ab113070, Zm00025ab121510, Zm00025ab232300, Zm00025ab232310, Zm00025ab256690, Zm00025ab291170, Zm00025ab309560, Zm00025ab325820, Zm00025ab333660, Zm00025ab339930

Identifier: ALANINE-DEG3-PWY
Pathway class: L-alanine Degradation
Evidence in the reference record: computational, experimental
References: PMID 19396236

Summary (from the reference record of this pathway):
Not much was known about alanine metabolism in plants until fairly recently. It has been shown that alanine is produced in large amounts and becomes one of the most abundant amino acids in plant roots under hypoxic conditions, and that alanine concentration decreases after the plants were returned to normal oxygen conditions. It is hypothesized that during hypoxia, alanine production maybe an effective mechanism used by plants to conserve nitrogen and carbon atoms that otherwise would be lost by anaerobic fermentation. Upon return to normal oxygen conditions, alanine degradation releases the stored nitrogen and carbon pools. alanine:oxoglutarate aminotransferase (AOAT) catalyzes a reversible reaction that is involved in both biosynthesis and degradation of alanine. The Arabidopsis genome has a gene family of four AOAT genes. Two of them, AOAT1 and AOAT2 (GGAT1 and GGAT2, respectively) were shown, by in vitro assay using recombinant proteins, have four aminotransferase activities, namely glutamate:glyoxylate aminotransferase, alanine:glyoxylate aminotransferase, glutamate:pyruvate aminotransferase and AOAT. The two recombinant proteins exhibited very similar Km values towards amino acid substrates glutamate and alanine, as well as the oxoacid substrates glyoxylate, pyruvate and 2-oxoglutarate. Among the four enzyme activities, glutamate:glyoxylate aminotransferase and alanine:glyoxylate aminotransferase activities were most drastically reduced in the AOAT1 knock-out plants indicating AOAT1 is primarily involved in photorespiration. In agreement with this, the enzyme is located in peroxisomes. AOAT3 (AlaAT2) is predicted located in the mitochondrion. AOAT4 (AlaAT1) is located in the cytosol. Expression of these genes is induced under hypoxic conditions. Comparison of the AOAT4 knock-out mutants with wild type plants for alanine concentration changes over hypoxic stress and the subsequent recovery indicated that AOAT4 is primarily involved in alanine breakdown during recovery from low oxygen stress. Alanine biosynthesis under hypoxia does not require AOAT4 activity. The in vivo role of AOAT2 and AOAT3 is not clear.
